Peptidoglycan biosynthesis in Polynucleobacter asymbioticus QLW-P1DMWA-1

Class: Cell wall biogenesis. Proteins placed by automatic annotation (unreviewed entries).

Member: glutamate racemase (EC 5.1.1.3). Genes: murI (Pnuc_1140, A4SXZ2)
  L-glutamate = D-glutamate [RHEA:12813]
Member: UDP-N-acetylmuramoyl-L-alanine--D-glutamate ligase (EC 6.3.2.9). Genes: murD (Pnuc_0165, A4SV72)
  UDP-N-acetyl-alpha-D-muramoyl-L-alanine + D-glutamate + ATP = UDP-N-acetyl-alpha-D-muramoyl-L-alanyl-D-glutamate + ADP + phosphate + H(+) [RHEA:16429]
Member: peptidoglycan glycosyltransferase (EC 2.4.99.28). Genes: Pnuc_0092 (A4SV00), ftsW (Pnuc_0166, A4SV73), mtgA (Pnuc_0218, A4SVC5), mrdB (Pnuc_2025, A4T0H2)
  [GlcNAc-(1->4)-Mur2Ac(oyl-L-Ala-gamma-D-Glu-L-Lys-D-Ala-D-Ala)](n)-di-trans,octa-cis-undecaprenyl diphosphate + beta-D-GlcNAc-(1->4)-Mur2Ac(oyl-L-Ala-gamma-D-Glu-L-Lys-D-Ala-D-Ala)-di-trans,octa-cis-undecaprenyl diphosphate = [GlcNAc-(1->4)-Mur2Ac(oyl-L-Ala-gamma-D-Glu-L-Lys-D-Ala-D-Ala)](n+1)-di-trans,octa-cis-undecaprenyl diphosphate + di-trans,octa-cis-undecaprenyl diphosphate + H(+) [RHEA:23708]
Member: UDP-N-acetylmuramoyl-tripeptide--D-alanyl-D-alanine ligase (EC 6.3.2.10). Genes: murF (Pnuc_0163, A4SV70)
  D-alanyl-D-alanine + UDP-N-acetyl-alpha-D-muramoyl-L-alanyl-gamma-D-glutamyl-meso-2,6-diaminopimelate + ATP = UDP-N-acetyl-alpha-D-muramoyl-L-alanyl-gamma-D-glutamyl-meso-2,6-diaminopimeloyl-D-alanyl-D-alanine + ADP + phosphate + H(+) [RHEA:28374]
Other members. Genes: ftsI (Pnuc_0161, A4SV68), murE (Pnuc_0162, A4SV69), murJ (Pnuc_1757, A4SZQ6)
